Gut microbiome atlas model msp_1105: Glycolysis / Gluconeogenesis
Organism: unclassified Oscillospiraceae (metagenomic species pangenome msp_1105)
12 reactions.
The model file names no subsystems; reactions are grouped by the subsystem or pathway that their identifiers have in BiGG, VMH, KEGG or MetaCyc, so a group may be only a fragment of its pathway.

1. 2-Phospho-D-glycerate hydro-lyase, EC 4.2.1.11
   2-Phospho-D-glycerate <=> H2O + Phosphoenolpyruvate  (cytosol)

2. ATP:pyruvate O2-phosphotransferase, EC 2.7.1.40
   ADP + Phosphoenolpyruvate => ATP + Pyruvate  (cytosol)

3. (S)-Lactate:NAD+ oxidoreductase, EC 1.1.1.27
   NADH + Pyruvate + H+ => NAD + L-Lactate  (cytosol)

4. pyruvate:ferredoxin 2-oxidoreductase (CoA-acetylating), EC 1.2.7.1
   CoA + Pyruvate + 2 Oxidizedferredoxin => CO2 + Acetyl-CoA + 2 H+ + 2 Reducedferredoxin  (cytosol)

5. Ethanol:NAD+ oxidoreductase, EC 1.1.1.1, 1.1.1.71
   NAD + Ethanol <=> NADH + H+ + Acetaldehyde  (cytosol)

6. alpha-D-Glucose 1-phosphate 1,6-phosphomutase, EC 5.4.2.2, 5.4.2.5
   Glucose-1-phosphate <=> D-glucose-6-phosphate  (cytosol)

7. alpha-D-Glucose 6-phosphate ketol-isomerase, EC 5.1.3.15, 5.3.1.9
   D-glucose-6-phosphate <=> beta-D-Glucose 6-phosphate  (cytosol)

8. beta-D-Glucose 6-phosphate ketol-isomerase, EC 5.3.1.9
   beta-D-Glucose 6-phosphate <=> D-fructose-6-phosphate  (cytosol)

9. D-Glyceraldehyde-3-phosphate ketol-isomerase, EC 5.3.1.1
   Glyceraldehyde3-phosphate <=> Glycerone-phosphate  (cytosol)

10. D-Glyceraldehyde-3-phosphate:NAD+ oxidoreductase(phosphorylating), EC 1.2.1.12, 1.2.1.13, 1.2.1.59
   NAD + Phosphate + Glyceraldehyde3-phosphate <=> NADH + 1,3-Bisphospho-D-glycerate  (cytosol)

11. ATP:3-phospho-D-glycerate 1-phosphotransferase, EC 2.7.2.3
   ADP + 1,3-Bisphospho-D-glycerate => ATP + H+ + 3-Phosphoglycerate  (cytosol)

12. 2-Phospho-D-glycerate 2,3-phosphomutase, EC 5.4.2.1, 5.4.2.4
   2-Phospho-D-glycerate <=> 3-Phosphoglycerate  (cytosol)